Ribosome - Thiothrix subterranea
KEGG pathway tsb03010
Organism: Thiothrix subterranea (Prokaryotes > Bacteria > other Gammaproteobacteria > Thiothrix)
Projected from a reference pathway through KEGG orthologs, so not all of it need apply to this organism.
Class: Genetic Information Processing > Translation

Genes:
- rpsA (HMY34_18980): 30S ribosomal protein S1 [K02945]
- rpsB (HMY34_15975): 30S ribosomal protein S2 [K02967]
- rpsC (HMY34_06660): 30S ribosomal protein S3 [K02982]
- rpsD (HMY34_06570): 30S ribosomal protein S4 [K02986]
- rpsE (HMY34_06605): 30S ribosomal protein S5 [K02988]
- rpsF (HMY34_18295): 30S ribosomal protein S6 [K02990]
- rpsG (HMY34_06705): 30S ribosomal protein S7 [K02992]
- rpsH (HMY34_06620): 30S ribosomal protein S8 [K02994]
- rpsI (HMY34_12335): 30S ribosomal protein S9 [K02996]
- rpsJ (HMY34_06695): 30S ribosomal protein S10 [K02946]
- rpsK (HMY34_06575): 30S ribosomal protein S11 [K02948]
- rpsL (HMY34_06710): 30S ribosomal protein S12 [K02950]
- rpsM (HMY34_06580): 30S ribosomal protein S13 [K02952]
- rpsN (HMY34_06625): 30S ribosomal protein S14 [K02954]
- rpsO (HMY34_02345): 30S ribosomal protein S15 [K02956]
- rpsP (HMY34_05005): 30S ribosomal protein S16 [K02959]
- rpsQ (HMY34_06645): 30S ribosomal protein S17 [K02961]
- rpsR (HMY34_18300): 30S ribosomal protein S18 [K02963]
- rpsS (HMY34_06670): 30S ribosomal protein S19 [K02965]
- rpsT (HMY34_06525): 30S ribosomal protein S20 [K02968]
- rpsU (HMY34_04220): 30S ribosomal protein S21 [K02970]
- rplA (HMY34_06735): 50S ribosomal protein L1 [K02863]
- rplB (HMY34_06675): 50S ribosomal protein L2 [K02886]
- rplC (HMY34_06690): 50S ribosomal protein L3 [K02906]
- rplD (HMY34_06685): 50S ribosomal protein L4 [K02926]
- rplE (HMY34_06630): 50S ribosomal protein L5 [K02931]
- rplF (HMY34_06615): 50S ribosomal protein L6 [K02933]
- rplL (HMY34_06725): 50S ribosomal protein L7/L12 [K02935]
- rplI (HMY34_18305): 50S ribosomal protein L9 [K02939]
- rplJ (HMY34_06730): 50S ribosomal protein L10 [K02864]
- rplK (HMY34_06740): 50S ribosomal protein L11 [K02867]
- rplM (HMY34_12330): 50S ribosomal protein L13 [K02871]
- rplN (HMY34_06640): 50S ribosomal protein L14 [K02874]
- rplO (HMY34_06595): 50S ribosomal protein L15 [K02876]
- rplP (HMY34_06655): 50S ribosomal protein L16 [K02878]
- rplQ (HMY34_06560): 50S ribosomal protein L17 [K02879]
- rplR (HMY34_06610): 50S ribosomal protein L18 [K02881]
- rplS (HMY34_04990): 50S ribosomal protein L19 [K02884]
- rplT (HMY34_01825): 50S ribosomal protein L20 [K02887]
- rplU (HMY34_10565): 50S ribosomal protein L21 [K02888]
- HMY34_01120: hypothetical protein [K02888]
- HMY34_01125: hypothetical protein [K02888]
- rplV (HMY34_06665): 50S ribosomal protein L22 [K02890]
- rplW (HMY34_06680): 50S ribosomal protein L23 [K02892]
- rplX (HMY34_06635): 50S ribosomal protein L24 [K02895]
- HMY34_15865: 50S ribosomal protein L25/general stress protein Ctc [K02897]
- rpmA (HMY34_10570): 50S ribosomal protein L27 [K02899]
- rpmB (HMY34_15180): 50S ribosomal protein L28 [K02902]
- rpmC (HMY34_06650): 50S ribosomal protein L29 [K02904]
- rpmD (HMY34_06600): 50S ribosomal protein L30 [K02907]
- HMY34_09150: type B 50S ribosomal protein L31 [K02909]
- rpmF (HMY34_18915): 50S ribosomal protein L32 [K02911]
- rpmG (HMY34_15185): 50S ribosomal protein L33 [K02913]
- rpmH (HMY34_09960): 50S ribosomal protein L34 [K02914]
- rpmI (HMY34_01830): 50S ribosomal protein L35 [K02916]
- rpmJ (HMY34_06585): 50S ribosomal protein L36 [K02919]
